MapMan bin: Coenzyme metabolism > molybdenum cofactor biosynthesis > molybdopterin biosynthesis > molybdopterin synthase complex > sulfur carrier component CNX7
Species: Brachypodium distachyon
Database: MapMan bin assignment (PLAZA 5.0)
Identifier: 7.1.2.2.2
Parent bin: Coenzyme metabolism > molybdenum cofactor biosynthesis > molybdopterin biosynthesis > molybdopterin synthase complex

Genes assigned to this bin (1):
- LOC100845715 (molybdopterin synthase sulfur carrier subunit)
